Organism: Zea mays
Source: MapMan bin assignment (MapMan store resource 537)

Genes assigned to this bin (7):
- LOC100285649 (serine/threonine-protein kinase Nek4)
- LOC100381693 (Serine/threonine-protein kinase Nek5)
- LOC103626047 (serine/threonine-protein kinase Nek2)
- LOC103630397 (serine/threonine-protein kinase Nek4)
- LOC103632002 (serine/threonine-protein kinase Nek3)
- LOC103640577 (serine/threonine-protein kinase Nek2)
- LOC103650480 (serine/threonine-protein kinase Nek2)

MapMan bin: Protein modification > phosphorylation > protein kinase (NEK)
Identifier: 18.4.14
Parent bin: Protein modification > phosphorylation
